# Carbohydrate metabolism > mannose metabolism > phosphomannomutase

Organism: Beta vulgaris
Source: MapMan bin assignment (PLAZA 5.0)

Genes assigned to this bin (2):
- EL10Ac6g14180
- EL10Ac7g17090

Identifier: 3.6.2
Parent bin: Carbohydrate metabolism > mannose metabolism
